Organism: Bifidobacterium oedipodis. Proteins placed by automatic annotation (unreviewed entries).

Sub-pathway: phenylpyruvate from prephenate
Step 1 of 1: prephenate dehydratase (EC 4.2.1.51). Genes: G1C95_0188 (A0A7Y0HRY8)
  prephenate + H(+) = 3-phenylpyruvate + CO2 + H2O [RHEA:21648]

Pathway: L-phenylalanine biosynthesis (amino-acid biosynthesis) in Bifidobacterium oedipodis.
